Peptidoglycan biosynthesis in Agaricicola taiwanensis

Class: Cell wall biogenesis. Proteins placed by automatic annotation (unreviewed entries).

Member: D-alanine--D-alanine ligase (EC 6.3.2.4). Genes: ddl (GCM10007276_19580, A0A8J2W484)
  2 D-alanine + ATP = D-alanyl-D-alanine + ADP + phosphate + H(+) [RHEA:11224]
Member: UDP-N-acetylmuramate dehydrogenase (EC 1.3.1.98). Genes: murB (GCM10007276_19570, A0A8J2VUY3)
  UDP-N-acetyl-alpha-D-muramate + NADP(+) = UDP-N-acetyl-3-O-(1-carboxyvinyl)-alpha-D-glucosamine + NADPH + H(+) [RHEA:12248]
Member: glutamate racemase (EC 5.1.1.3). Genes: murI (GCM10007276_18790, A0A8J2VZP3)
  L-glutamate = D-glutamate [RHEA:12813]
Member: UDP-N-acetylmuramoyl-L-alanine--D-glutamate ligase (EC 6.3.2.9). Genes: murD (GCM10007276_19530, A0A8J2YGX7)
  UDP-N-acetyl-alpha-D-muramoyl-L-alanine + D-glutamate + ATP = UDP-N-acetyl-alpha-D-muramoyl-L-alanyl-D-glutamate + ADP + phosphate + H(+) [RHEA:16429]
Member: UDP-N-acetylglucosamine 1-carboxyvinyltransferase (EC 2.5.1.7). Genes: murA (GCM10007276_05980, A0A8J2VMM5)
  phosphoenolpyruvate + UDP-N-acetyl-alpha-D-glucosamine = UDP-N-acetyl-3-O-(1-carboxyvinyl)-alpha-D-glucosamine + phosphate [RHEA:18681]
Member: UDP-N-acetylmuramate--L-alanine ligase (EC 6.3.2.8). Genes: murC (GCM10007276_19560, A0A8J2W280)
  UDP-N-acetyl-alpha-D-muramate + L-alanine + ATP = UDP-N-acetyl-alpha-D-muramoyl-L-alanine + ADP + phosphate + H(+) [RHEA:23372]
Member: UDP-N-acetylmuramoyl-L-alanyl-D-glutamate--2,6-diaminopimelate ligase (EC 6.3.2.13). Genes: murE (GCM10007276_19500, A0A8J2W473)
  UDP-N-acetyl-alpha-D-muramoyl-L-alanyl-D-glutamate + meso-2,6-diaminopimelate + ATP = UDP-N-acetyl-alpha-D-muramoyl-L-alanyl-gamma-D-glutamyl-meso-2,6-diaminopimelate + ADP + phosphate + H(+) [RHEA:23676]
Member: peptidoglycan glycosyltransferase (EC 2.4.99.28). Genes: pbpC (GCM10007276_03950, A0A8J2VKS7), GCM10007276_13040 (A0A8J2VLR8), GCM10007276_04670 (A0A8J2YAU6), mrcA (GCM10007276_21180, A0A8J2YHZ2), mtgA (GCM10007276_29790, A0A8J2YLE5)
  [GlcNAc-(1->4)-Mur2Ac(oyl-L-Ala-gamma-D-Glu-L-Lys-D-Ala-D-Ala)](n)-di-trans,octa-cis-undecaprenyl diphosphate + beta-D-GlcNAc-(1->4)-Mur2Ac(oyl-L-Ala-gamma-D-Glu-L-Lys-D-Ala-D-Ala)-di-trans,octa-cis-undecaprenyl diphosphate = [GlcNAc-(1->4)-Mur2Ac(oyl-L-Ala-gamma-D-Glu-L-Lys-D-Ala-D-Ala)](n+1)-di-trans,octa-cis-undecaprenyl diphosphate + di-trans,octa-cis-undecaprenyl diphosphate + H(+) [RHEA:23708]
Member: UDP-N-acetylmuramoyl-tripeptide--D-alanyl-D-alanine ligase (EC 6.3.2.10). Genes: murF (GCM10007276_19510, A0A8J2VY48)
  D-alanyl-D-alanine + UDP-N-acetyl-alpha-D-muramoyl-L-alanyl-gamma-D-glutamyl-meso-2,6-diaminopimelate + ATP = UDP-N-acetyl-alpha-D-muramoyl-L-alanyl-gamma-D-glutamyl-meso-2,6-diaminopimeloyl-D-alanyl-D-alanine + ADP + phosphate + H(+) [RHEA:28374]
Member: phospho-N-acetylmuramoyl-pentapeptide-transferase (EC 2.7.8.13). Genes: mraY (GCM10007276_19520, A0A8J2VPK0)
  UDP-N-acetyl-alpha-D-muramoyl-L-alanyl-gamma-D-glutamyl-meso-2,6-diaminopimeloyl-D-alanyl-D-alanine + di-trans,octa-cis-undecaprenyl phosphate = di-trans,octa-cis-undecaprenyl diphospho-N-acetyl-alpha-D-muramoyl-L-alanyl-D-glutamyl-meso-2,6-diaminopimeloyl-D-alanyl-D-alanine + UMP [RHEA:28386]
Member: undecaprenyldiphospho-muramoylpentapeptide beta-N-acetylglucosaminyltransferase (EC 2.4.1.227). Genes: murG (GCM10007276_19550, A0A8J2YHA4)
  di-trans,octa-cis-undecaprenyl diphospho-N-acetyl-alpha-D-muramoyl-L-alanyl-D-glutamyl-meso-2,6-diaminopimeloyl-D-alanyl-D-alanine + UDP-N-acetyl-alpha-D-glucosamine = di-trans,octa-cis-undecaprenyl diphospho-[N-acetyl-alpha-D-glucosaminyl-(1->4)]-N-acetyl-alpha-D-muramoyl-L-alanyl-D-glutamyl-meso-2,6-diaminopimeloyl-D-alanyl-D-alanine + UDP + H(+) [RHEA:31227]
Other members. Genes: GCM10007276_09810 (A0A8J2VN34), GCM10007276_09310 (A0A8J2VNN9), GCM10007276_09800 (A0A8J2VNU5), GCM10007276_11640 (A0A8J2VP21), GCM10007276_14930 (A0A8J2VS60), GCM10007276_13580 (A0A8J2YCM4), GCM10007276_16200 (A0A8J2YDE1), GCM10007276_01170 (A0A8J2YF34), GCM10007276_24540 (A0A8J2YIS2), murJ (GCM10007276_24090, A0A8J2YJ50), GCM10007276_32190 (A0A8J2YMJ0), GCM10007276_33530 (A0A8J2YMT0), GCM10007276_23730 (A0A8J3DUE5)
